Organism: Schrenkiella parvula
Source: MapMan bin assignment (PLAZA 5.0)

Genes assigned to this bin (1):
- Sp4g22250

MapMan bin: Phytohormone action > jasmonic acid > perception and signal transduction > receptor complex > component COI
Identifier: 11.7.2.1.1
Parent bin: Phytohormone action > jasmonic acid > perception and signal transduction > receptor complex
